# ATP-dependent chromatin remodeling - Medicago truncatula (barrel medic)
KEGG pathway mtr03082
Organism: Medicago truncatula (barrel medic) (Eukaryotes > Plants > Eudicots > Pea family)
Projected from a reference pathway through KEGG orthologs, so not all of it need apply to this organism.
Class: Genetic Information Processing > Chromosome

## Genes
11441860: ISWI chromatin-remodeling complex ATPase CHR11 isoform X1 [K11654; EC 5.6.2.-]
25494064: ISWI chromatin-remodeling complex ATPase CHR17 [K11654; EC 5.6.2.-]
25492285: DNA polymerase epsilon subunit 3 [K02326; EC 2.7.7.7]
11407768: WD-40 repeat-containing protein MSI1 [K10752]
11435298: WD-40 repeat-containing protein MSI4 [K10752]
11437707: WD-40 repeat-containing protein MSI4 [K10752]
11440234: WD-40 repeat-containing protein MSI3 [K10752]
25499318: chromodomain-helicase-DNA-binding protein 3 [K11642; EC 5.6.2.-]
11436035: CHD3-type chromatin-remodeling factor PICKLE isoform X1 [K11643; EC 5.6.2.-]
25481959: CHD3-type chromatin-remodeling factor PICKLE [K11643; EC 5.6.2.-]
11414050: histone deacetylase 6 [K06067; EC 3.5.1.98]
11446252: histone deacetylase 9 isoform X1 [K06067; EC 3.5.1.98]
25490343: histone deacetylase 19 [K06067; EC 3.5.1.98]
25494460: histone deacetylase 19 [K06067; EC 3.5.1.98]
11440396: ATP-dependent helicase BRM [K11647; EC 5.6.2.-]
11438224: chromatin structure-remodeling complex protein BSH [K11648]
11417237: SWI/SNF complex subunit SWI3B [K11649]
11422202: SWI/SNF complex subunit SWI3C [K11649]
11429703: SWI/SNF complex subunit SWI3B [K11649]
11435068: SWI/SNF complex subunit SWI3A [K11649]
11441086: SWI/SNF complex subunit SWI3D isoform X1 [K11649]
11405569: SWI/SNF complex component SNF12 homolog [K11650]
11414813: SWI/SNF complex component SNF12 homolog [K11650]
25495726: SWI/SNF complex component SNF12 homolog [K11650]
11439919: actin-related protein 4 isoform X1 [K11340]
25502581: actin-related protein 4 isoform X2 [K11340]
11428264: uncharacterized protein LOC11428264 isoform X1 [K22184]
11428851: uncharacterized protein LOC11428851 [K22184]
25490319: ankyrin repeat, bromo and BTB domain-containing protein DDB_G0293800 [K22184]
11422720: chromatin-remodeling ATPase INO80 isoform X1 [K11665; EC 5.6.2.-]
11427000: chromatin-remodeling complex subunit ies6 isoform X1 [K11667]
11418069: uncharacterized protein LOC11418069 [K11671]
25484600: ubiquitin carboxyl-terminal hydrolase 2 [K05610; EC 3.4.19.12]
11435218: ruvB-like protein 1 [K04499; EC 5.6.2.4]
11440167: ruvB-like 2 [K11338; EC 5.6.2.3]
25489318: actin-related protein 5 isoform X1 [K11672]
25484404: actin-related protein 9 [K11673]
25483514: protein PHOTOPERIOD-INDEPENDENT EARLY FLOWERING 1 isoform X2 [K11661; EC 5.6.2.-]
11412938: SWR1-complex protein 4 isoform X1 [K11324]
11442051: SWR1-complex protein 4 [K11324]
11425339: transcription initiation factor TFIID subunit 14b [K11341]
11442795: transcription initiation factor TFIID subunit 14b [K11341]
120577620: SWR1 complex subunit 2 [K11664]
11407627: histone H2A [K11251]
11408670: histone H2A.6 [K11251]
11409476: histone H2A.6 [K11251]
11411375: probable histone H2A.1 [K11251]
11417382: probable histone H2A.2 [K11251]
11417443: probable histone H2A.3 [K11251]
11418081: probable histone H2A.1 [K11251]
11419991: probable histone H2A.2 [K11251]
11421897: histone H2A variant 1 [K11251]
11423173: histone H2AX [K11251]
11429815: probable histone H2A variant 3 [K11251]
11430690: histone H2AX [K11251]
11431267: histone H2A variant 1 [K11251]
11432258: probable histone H2A.5 [K11251]
11434641: histone H2AX [K11251]
11438704: probable histone H2A.3 [K11251]
11442215: probable histone H2A variant 3 [K11251]
11443483: probable histone H2AXb [K11251]
25492532: probable histone H2A.3 [K11251]
25492555: probable histone H2A.3 [K11251]
25488272: actin-related protein 6 [K11662]
25490987: SWR1 complex subunit 6 [K11663]
11434915: transformation/transcription domain-associated protein [K08874]
25489912: protein MRG2 isoform X1 [K11339]
25493500: protein MRG1 [K11339]
25501886: uncharacterized protein LOC25501886 [K11322]
25484265: chromatin modification-related protein MEAF6 [K11344]
